Heme O biosynthesis in Mycolicibacterium fallax

Class: Porphyrin-containing compound metabolism. Proteins placed by automatic annotation (unreviewed entries).

Sub-pathway: heme O from protoheme
Step 1 of 1: heme o synthase (EC 2.5.1.141). Genes: ctaB (AWC04_19980, A0A1X1QVM0)
  heme b + (2E,6E)-farnesyl diphosphate + H2O = Fe(II)-heme o + diphosphate [RHEA:28070]
